Aeromonas veronii HD6454

Carbohydrate-active enzymes of this genome, by CAZy family (locus or protein name [GenBank protein]).
Taxonomy ID: 654
Lineage: cellular organisms; Bacteria; Pseudomonadati; Pseudomonadota; Gammaproteobacteria; Aeromonadales; Aeromonadaceae; Aeromonas
Glycoside Hydrolases (GH) in 44 proteins; GlycosylTransferases (GT) in 33 proteins; Carbohydrate Esterases (CE) in 4 proteins; Auxiliary Activitys (AA) in 1 proteins; Carbohydrate-Binding Modules (CBM) in 19 proteins

GH1 (2): KW556_16245 [UWH26915.1]; KW556_10175 [UWH29982.1]
GH2 (2): KW556_00705 [UWH28326.1]; KW556_22500 (EbgA) [UWH28030.1]
GH4 (1): KW556_16260 [UWH26918.1]
GH5 (1): KW556_02935 [UWH28716.1]
GH9 (1): KW556_06330 [UWH30345.1]
GH13 (5): KW556_20780 (TreC) [UWH27724.1]; KW556_16840 [UWH27025.1]; KW556_20665 [UWH27707.1]; KW556_05785 [UWH29224.1]; KW556_11925 [UWH30407.1]
GH18+CBM5+CBM5 (2): KW556_05070 [UWH29100.1]; KW556_05060 [UWH29098.1]
GH18+CBM5+CBM73 (1): KW556_23040 [UWH28124.1]
GH19+CBM5 (1): KW556_11195 [UWH30157.1]
GH20 (2): KW556_06320 [UWH29304.1]; KW556_07925 [UWH29593.1]
GH23 (7): KW556_13545 (MltF) [UWH26431.1]; KW556_03555 (MltC) [UWH28828.1]; KW556_02170 [UWH30304.1]; KW556_04675 [UWH29024.1]; KW556_21590 [UWH30506.1]; KW556_07440 [UWH30359.1]; KW556_08070 [UWH29618.1]
GH23+CBM50+CBM50+CBM50 (1): KW556_14730 [UWH26648.1]
GH32 (1): KW556_15095 [UWH26711.1]
GH36 (1): KW556_11790 [UWH30262.1]
GH38 (1): KW556_10315 (MngB) [UWH30003.1]
GH73 (1): KW556_08280 (FlgJ) [UWH29658.1]
GH77 (1): KW556_03980 (MalQ) [UWH28895.1]
GH84 (1): KW556_07695 [UWH29547.1]
GH102 (1): KW556_11890 (MltA) [UWH26132.1]
GH103 (2): KW556_05295 (MltB) [UWH29135.1]; KW556_07985 (MltB) [UWH29604.1]
GH108 (1): KW556_10640 [UWH30059.1]
GHnc (2): KW556_19930 [UWH30487.1]; KW556_11640 (MltG) [UWH30235.1]
GT1 (1): KW556_19385 [UWH27472.1]
GT2 (4): KW556_16825 [UWH27022.1]; KW556_12300 [UWH26202.1]; KW556_22675 [UWH28059.1]; KW556_03360 (PgaC) [UWH28791.1]
GT4 (5): KW556_00435 [UWH28278.1]; KW556_15330 [UWH26745.1]; KW556_00410 [UWH28273.1]; KW556_12310 [UWH26204.1]; KW556_02930 [UWH30314.1]
GT4+CE4 (1): KW556_00415 [UWH28274.1]
GT5 (1): KW556_03200 (GlgA) [UWH28761.1]
GT8 (1): KW556_02955 [UWH28720.1]
GT9 (4): KW556_22670 (WaaF) [UWH28058.1]; KW556_00430 [UWH28277.1]; KW556_22680 [UWH28060.1]; KW556_00215 [UWH28241.1]
GT19 (1): KW556_17105 (LpxB) [UWH27075.1]
GT25 (1): KW556_00425 [UWH28276.1]
GT26 (1): KW556_02940 [UWH28717.1]
GT28 (1): KW556_02220 (MurG) [UWH28593.1]
GT30 (1): KW556_22665 (WaaA) [UWH28057.1]
GT35 (1): KW556_10210 [UWH29988.1]
GT51 (4): KW556_04130 (MrcB) [UWH28924.1]; KW556_05670 [UWH29201.1]; KW556_08605 (PbpC) [UWH29718.1]; KW556_10935 (MtgA) [UWH30109.1]
GT104 (1): KW556_05475 (EarP) [UWH29169.1]
GT119 (2): KW556_02215 (FtsW) [UWH28592.1]; KW556_05300 (RodA) [UWH29136.1]
GT121 (1): KW556_00420 [UWH28275.1]
GTnc (2): KW556_16835 [UWH27024.1]; KW556_15345 (fragment) [UWH26748.1]
CE4+GH153 (1): KW556_03355 (PgaB) [UWH28790.1]
CE9 (1): KW556_07910 (NagA) [UWH29590.1]
CE11 (1): KW556_02245 (LpxC) [UWH28598.1]
AA10+CBM73 (1): KW556_03305 (GbpA) [UWH28780.1]
CBM5 (1): KW556_11850 [UWH30273.1]
CBM5+CBM5 (1): KW556_05075 [UWH30333.1]
CBM34+GH13 (1): KW556_00745 (MalZ) [UWH28334.1]
CBM48+GH13 (3): KW556_12860 (GlgX) [UWH26300.1]; KW556_03970 (GlgX) [UWH28893.1]; KW556_03975 (GlgB) [UWH28894.1]
CBM50 (1): KW556_22200 [UWH27971.1]
CBM50+CBM50 (2): KW556_19060 [UWH27414.1]; KW556_04490 [UWH28992.1]
CBM73+GH18+CBM5 (1): KW556_05110 [UWH30334.1]
CBMnc (1): KW556_00145 [UWH28229.1]